Organism: Chthonomonas calidirosea T49, genome GCF_000427095.1 (Other_Bacteria); 1 of 18 orthologous groups of one pathway present.

- TraF, Type IV secretion/DNA transfer system protease TraF (COG4959): CCALI_RS00550 (WP_016481516.1, 217 aa)
Not found in this genome: VirB1 (COG6031), VirB2 (COG3838), VirB3 (COG3702), VirB4 (COG3451), VirB5 (COG6032), VirB6 (COG3704), VirB7 (COG6033), VirB8 (COG3736), VirB9 (COG3504), VirB10 (COG2948), VirB11 (COG0630), VirD2 (COG3843), VirD4 (COG3505), VirJ (COG3946), TrbD (COG5268), TrbF (COG3701), TrbL (COG3846)

Pathway or system: Type IV secretion system.
